Pathway: RNA polymerase - Lacticaseibacillus paracasei BL23
KEGG pathway lcb03020
Organism: Lacticaseibacillus paracasei BL23 (Prokaryotes > Bacteria > Bacilli > Lacticaseibacillus)
The steps and any description are KEGG's general ones. This genome's genes are matched to them by orthology.
Class: Genetic Information Processing > Transcription

Genes:
  rpoB (LCABL_26820): DNA-directed RNA polymerase subunit beta (RNAP subunit beta) (Transcriptase subunit beta) (RNA polymerase subunit beta) [K03043; EC 2.7.7.6]
  rpoC (LCABL_26800): DNA-directed RNA polymerase subunit beta (RNAP subunit beta) (Transcriptase subunit beta) (RNA polymerase subunit beta) [K03046; EC 2.7.7.6]
  rpoA (LCABL_26450): DNA-directed RNA polymerase subunit alpha (RNAP subunit alpha) (Transcriptase subunit alpha) (RNA polymerase subunit alpha) [K03040; EC 2.7.7.6]
  rpoZ (LCABL_18430): DNA-directed RNA polymerase subunit omega (RNAP omega subunit) (Transcriptase subunit omega) (RNA polymerase omega subunit) [K03060; EC 2.7.7.6]
  rpoE (LCABL_27400): DNA-directed RNA polymerase, delta subunit [K03048]
